# RNA processing > RNA 5'-end capping > CBP80-CBP20 mRNA Cap-Binding complex (CBC)

Organism: Fragaria vesca
Source: MapMan bin assignment (PLAZA 5.0)

RNA processing > RNA 5'-end capping > CBP80-CBP20 mRNA Cap-Binding complex (CBC) > component CBP80 (1):
FvH4_3g28270

RNA processing > RNA 5'-end capping > CBP80-CBP20 mRNA Cap-Binding complex (CBC) > component CBP20 (1):
FvH4_6g26630

Identifier: 16.1.3
Parent bin: RNA processing > RNA 5'-end capping
Child terms with annotated genes: RNA processing > RNA 5'-end capping > CBP80-CBP20 mRNA Cap-Binding complex (CBC) > component CBP80 (1); RNA processing > RNA 5'-end capping > CBP80-CBP20 mRNA Cap-Binding complex (CBC) > component CBP20 (1)
